# cell > division;protein > degradation > AAA type;protein > degradation > ubiquitin

Organism: Chlamydomonas reinhardtii
Source: MapMan bin assignment (MapMan 3, JGI v5.5)

cell > division;protein > degradation > AAA type;protein > degradation > ubiquitin > proteasom;protein (1):
- CHLRE_09g398550v5 (uncharacterized protein)

Parent bin: cell > division;protein > degradation > AAA type;protein > degradation
Child terms with annotated genes: cell > division;protein > degradation > AAA type;protein > degradation > ubiquitin > proteasom;protein (1)
